MapMan bin: Protein modification > lipidation > glycophosphatidylinositol (GPI) anchor addition > GPI pre-assembly > GPI N-acetylglucosamine transferase complex > component PIG-Q
Species: Lolium perenne
Database: MapMan bin assignment (PLAZA 5.0)
Identifier: 18.3.4.1.1.5
Parent bin: Protein modification > lipidation > glycophosphatidylinositol (GPI) anchor addition > GPI pre-assembly > GPI N-acetylglucosamine transferase complex

Genes assigned to this bin (1):
- V3.Lp_chr4_0G4508
